Pathway: Thiamine metabolism - Cutibacterium equinum
KEGG pathway cequ00730
Organism: Cutibacterium equinum (Prokaryotes > Bacteria > Actinomycetota > Cutibacterium)
The steps and any description are KEGG's general ones. This genome's genes are matched to them by orthology.
Class: Metabolism > Metabolism of cofactors and vitamins

## Reactions
- Thiamin monophosphate => Thiamin diphosphate. ATP + Thiamin monophosphate <=> ADP + Thiamin diphosphate (R00617, EC 2.7.4.16). Catalysed by thiamine-monophosphate kinase: O6R08_06100.
- Thiamin monophosphate => Thiamine. Thiamin monophosphate + H2O <=> Thiamine + Orthophosphate (R02135, EC 3.1.3.100). Catalysed by ribosome biogenesis GTPase / thiamine phosphate phosphatase: rsgA (O6R08_05765).
- Thiamin diphosphate => Thiamin monophosphate. Thiamin diphosphate + H2O <=> Thiamin monophosphate + Orthophosphate (R00615, EC 3.6.1.-). Catalysed by ribosome biogenesis GTPase / thiamine phosphate phosphatase: rsgA.
- Thiamin diphosphate => Thiamin triphosphate. Thiamin diphosphate + ADP <=> Thiamin triphosphate + AMP (R11319, EC 2.7.4.3). Catalysed by adenylate kinase: O6R08_08295.
- D-Glyceraldehyde 3-phosphate + Pyruvate => 1-Deoxy-D-xylulose 5-phosphate. Pyruvate + D-Glyceraldehyde 3-phosphate <=> 1-Deoxy-D-xylulose 5-phosphate + CO2 (R05636, EC 2.2.1.7). Catalysed by 1-deoxy-D-xylulose-5-phosphate synthase: dxs (O6R08_04775).
- [Enzyme]-cysteine + L-Cysteine => [Enzyme]-S-sulfanylcysteine. [Enzyme]-cysteine + L-Cysteine <=> [Enzyme]-S-sulfanylcysteine + L-Alanine (R07460, EC 2.8.1.7). Catalysed by cysteine desulfurase: O6R08_05045.
